Glycerophospholipid metabolism in Anaerobacillus alkalilacustris

Class: Membrane lipid metabolism. Proteins placed by automatic annotation (unreviewed entries).

Member: glycerol-3-phosphate dehydrogenase [NAD(P)(+)] (EC 1.1.1.94); glycerol-3-phosphate dehydrogenase (NAD(+)) (EC 1.1.1.8). Genes: gpsA (BKP37_07555, A0A1S2LRS5)
  sn-glycerol 3-phosphate + NAD(+) = dihydroxyacetone phosphate + NADH + H(+) [RHEA:11092]
  sn-glycerol 3-phosphate + NADP(+) = dihydroxyacetone phosphate + NADPH + H(+) [RHEA:11096]
Member: heptaprenylglyceryl phosphate synthase (EC 2.5.1.n9). Genes: pcrB (BKP37_10330, A0A1S2LMC8)
  sn-glycerol 1-phosphate + all-trans-heptaprenyl diphosphate = 3-heptaprenyl-sn-glycero-1-phosphate + diphosphate [RHEA:33495]
